mTOR signaling pathway - Scylla paramamosain (green mud crab)
KEGG pathway sprm04150
Organism: Scylla paramamosain (green mud crab) (Eukaryotes > Animals > other Arthropods > Crustaceans)
Genes are placed on KEGG's reference pathway by orthology. The organism may not use every step.
Only part of this genome's gene assignments is listed here.
Class: Environmental Information Processing > Signal transduction

## Interactions and regulation (reference wiring, genes placed by orthology)
- mio group (mio, Nup44A, Wdr24, Sec13) inhibits Iml1/Nprl3.
- Iml1/Nprl3 inhibits RagA-B.
- RagA-B binds RagC-D.
- AMP activates AMPKalpha.
- AMPKalpha activates the complex of 135115843 [TSC2] + TBC1d7 by phosphorylation.
- AMPKalpha inhibits Tor by phosphorylation.
- The complex of 135115843 [TSC2] + TBC1d7 inhibits Rheb.
- Rheb activates Tor.
- Tor binds Lst8.
- Tor activates CLIP-190, Lpin and 135112623 [RPS6KB] by phosphorylation.
- Tor inhibits Atg1 by phosphorylation.
- 135112623 [RPS6KB] activates 135113345 [EIF4B] and RpS6 by phosphorylation.
- The complex of Lkb1 + Stlk + Mo25 activates AMPKalpha by phosphorylation.
- 135109746 [SLC38A9] activates Lamtor1 group (Lamtor1, Lamtor2, Lamtor3, Lamtor4).
- Lamtor1 group activates the complex of RagA-B + RagC-D.
- The complex of RagA-B + RagC-D activates Tor.
- Vha55 group (Vha55, Vha44, Vha26, Vha14-1, Vha13, VhaSFD, 135113676 [ATPeV1A], 135094744 [ATPeV1D]) activates Lamtor1 group.
- 135089655 [SKP2] inhibits RagA-B by ubiquitination.
- Wnt2 group (Wnt2, 135090815 [WNT1], 135114808 [WNT2], 135100592 [WNT5], 135091112 [WNT6], 135091115 [WNT10], 135114804 [WNT16]) activates the complex of fz2 group (fz2, 135092705 [FZD1_7], 135116469 [FZD4], 135095129 [FZD9_10]) + arr.
- The complex of fz2 group + arr activates dsh.
- dsh inhibits 135092910 [GSK3B].
- 135092910 [GSK3B] activates the complex of 135115843 [TSC2] + TBC1d7 by phosphorylation.
- fz2 group binds arr.
- IKKbeta inhibits the complex of 135115843 [TSC2] + TBC1d7 by phosphorylation.
- 135113069 [PTEN] inhibits Phosphatidylinositol-3,4,5-trisphosphate by phosphorylation.
- Phosphatidylinositol-3,4,5-trisphosphate activates Pdk1.
- Pdk1 activates Akt by phosphorylation.
- Akt inhibits the complex of 135115843 [TSC2] + TBC1d7 by phosphorylation.
- 135111855 [INS] activates 135108173 [INSR].
- 135108173 [INSR] activates drk.
- drk activates Sos.
- Sos activates Ras85D.
- Ras85D activates 135113161 [BRAF].
- 135113161 [BRAF] activates Dsor1 by phosphorylation.
- Dsor1 activates rl by phosphorylation.
- rl activates S6kII by phosphorylation.
- rl inhibits the complex of 135115843 [TSC2] + TBC1d7 by phosphorylation.
- S6kII inhibits the complex of 135115843 [TSC2] + TBC1d7 by phosphorylation.
- Pi3K21B activates Phosphatidylinositol-3,4,5-trisphosphate.
- Pi3K21B activates Tor by phosphorylation.
- Tor binds rictor.
- Tor activates Rho1, 135094556 [PRKCA] and 135103593 [SGK1] by phosphorylation.
- rictor binds Sin1.

## Genes
- 135114808: wingless-type MMTV integration site family, member 2 [K00182]
- 135100592: wingless-type MMTV integration site family, member 5 [K00444]
- 135091112: wingless-type MMTV integration site family, member 6 [K00445]
- Wnt2 (135114284): wingless-type MMTV integration site family, member 7 [K00572]
- 135113069: phosphatidylinositol-3,4,5-trisphosphate 3-phosphatase and dual-specificity protein phosphatase PTEN [K01110; EC 3.1.3.16, 3.1.3.48, 3.1.3.67]
- 135091115: wingless-type MMTV integration site family, member 10 [K01357]
- 135114804: wingless-type MMTV integration site family, member 16 [K01558]
- VhaSFD (135111491): V-type H+-transporting ATPase subunit H [K02144]
- 135113676: V-type H+-transporting ATPase subunit A [K02145; EC 7.1.2.2]
- Vha55 (135091687): V-type H+-transporting ATPase subunit B [K02147]
- Vha44 (135109754): V-type H+-transporting ATPase subunit C [K02148]
- 135094744: V-type H+-transporting ATPase subunit D [K02149]
- Vha26 (135115453): V-type H+-transporting ATPase subunit E [K02150]
- Vha14-1 (135107863): V-type H+-transporting ATPase subunit F [K02151]
- Vha13 (135096280): V-type H+-transporting ATPase subunit G [K02152]
- dsh (135090601): segment polarity protein dishevelled [K02353]
- 135116469: frizzled 4 [K02354]
- fz2 (135092464): frizzled 5/8 [K02375]
- 135092705: frizzled 1/7 [K02432]
- Pi3K21B (135108159): phosphoinositide-3-kinase regulatory subunit alpha/beta/delta [K02649]
- 135094556: classical protein kinase C alpha type [K02677; EC 2.7.11.13]
- 135095129: frizzled 9/10 [K02842]
- RpS6 (135115393): small subunit ribosomal protein S6e [K02991]
- arr (135094460): low density lipoprotein receptor-related protein 5/6 [K03068]
- 135092910: glycogen synthase kinase 3 beta [K03083; EC 2.7.11.26]
- Sos (135113605): son of sevenless [K03099]
- 135090815: wingless-type MMTV integration site family, member 1 [K03209]
- 135113345: translation initiation factor 4B [K03258]
- 135089655: F-box and leucine-rich repeat protein 1 (S-phase kinase-associated protein 2) [K03875]
- drk (135111071): growth factor receptor-bound protein 2 [K04364]
- 135113161: B-Raf proto-oncogene serine/threonine-protein kinase [K04365; EC 2.7.11.1]
- Dsor1 (135105727): mitogen-activated protein kinase kinase 1 [K04368; EC 2.7.12.2]
- Lamtor3 (135095813): ragulator complex protein LAMTOR3 [K04370]
- rl (135108514): mitogen-activated protein kinase 1/3 [K04371; EC 2.7.11.24]
- S6kII (135094674): ribosomal protein S6 kinase alpha-1/2/3/6 [K04373; EC 2.7.11.1]
- Akt (135106742): RAC serine/threonine-protein kinase [K04456; EC 2.7.11.1]
- Rho1 (135111528): Ras homolog gene family, member A [K04513]
- 135111855: insulin [K04526]
- 135108173: insulin receptor [K04527; EC 2.7.10.1]
- 135112623: ribosomal protein S6 kinase beta [K04688; EC 2.7.11.1]
- Pdk1 (135096091): 3-phosphoinositide dependent protein kinase-1 [K06276; EC 2.7.11.1]
- AMPKalpha (135101380): 5'-AMP-activated protein kinase, catalytic alpha subunit [K07198; EC 2.7.11.31]
- Tor (135109915): serine/threonine-protein kinase mTOR [K07203; EC 2.7.11.1]
- 135115843: tuberous sclerosis 2 [K07207]
- Rheb (135110493): Ras homolog enriched in brain [K07208]
- IKKbeta (135094968): inhibitor of nuclear factor kappa-B kinase subunit beta [K07209; EC 2.7.11.10]
- Lkb1 (135104880): serine/threonine-protein kinase 11 [K07298; EC 2.7.11.1]
- Ras85D (135110232): GTPase KRas [K07827]
- Lst8 (135109229): target of rapamycin complex subunit LST8 [K08266]
- rictor (135090285): rapamycin-insensitive companion of mTOR [K08267]
- Atg1 (135100016): serine/threonine-protein kinase ULK2 [K08269; EC 2.7.11.1]
- Stlk (135115372): STE20-related kinase adapter protein alpha [K08271]
- Mo25 (135102760): calcium binding protein 39 [K08272]
- CLIP-190 (135089635): CAP-Gly domain-containing linker protein 1 [K10421]
- 135103593: serum/glucocorticoid-regulated kinase 1 [K13302; EC 2.7.11.1]
- 135089505: Y+L amino acid transporter 2-like isoform X1 [K13780]
- Sec13 (135092519): protein transport protein SEC13 [K14004]
- Nup44A (135111033): nucleoporin SEH1 [K14299]
- 135109746: solute carrier family 38 (sodium-coupled neutral amino acid transporter), member 9 [K14995]
- Lpin (135114041): phosphatidate phosphatase LPIN [K15728; EC 3.1.3.4]
- RagA-B (135100829): Ras-related GTP-binding protein A/B [K16185]
- RagC-D (135094413): Ras-related GTP-binding protein C/D [K16186]
- TBC1d7 (135106452): TBC1 domain family member 7 [K20396]
- Lamtor1 (135110965): ragulator complex protein LAMTOR1 [K20397]
- Lamtor2 (135114817): ragulator complex protein LAMTOR2 [K20398]
- Lamtor4 (135106501): ragulator complex protein LAMTOR4 [K20399]
- Iml1 (135113178): SEA/GATOR complex protein SEA1/DEPDC5 [K20404]
- Nprl3 (135100768): nitrogen permease regulator 3 [K20406]
- mio (135101974): SEA/GATOR complex protein SEA4/MIOS [K20407]
- Wdr24 (135095940): SEA/GATOR complex protein SEA2/WDR24 [K20408]
- Sin1 (135103354): target of rapamycin complex 2 subunit MAPKAP1/AVO1 [K20410]
